Pathway: Glycosaminoglycan degradation - Macrotis lagotis (bilby)
KEGG pathway mlao00531
Organism: Macrotis lagotis (bilby) (Eukaryotes > Animals > Mammals > other Metatheria)
Genes are placed on KEGG's reference pathway by orthology. The organism may not use every step.
Only part of this genome's gene assignments is listed here.
Class: Metabolism > Glycan biosynthesis and metabolism

## Heparan sulfate degradation (module M00078, complete in this genome)
1. Heparan sulfate <=> (GlcA)2 (GlcN)1 (GlcNAc)1 (LIdoA)1 (S)4. Heparan sulfate + H2O <=> Heparan sulfate + G13034 (R07811, EC 3.2.1.166, 3.2.1.-). Catalysed by heparanase: HPSE (141517476); heparanase 2: HPSE2 (141521063).
2. (GlcA)2 (GlcN)1 (GlcNAc)1 (LIdoA)1 (S)4 => (GlcA)2 (GlcN)1 (GlcNAc)1 (LIdoA)1 (S)3. Reaction R07812.
3. (GlcA)2 (GlcN)1 (GlcNAc)1 (LIdoA)1 (S)3 => (GlcA)2 (GlcN)1 (GlcNAc)1 (S)3. G13035 + H2O <=> G13036 + L-Iduronic acid (R07813, EC 3.2.1.76). Catalysed by L-iduronidase: 141518187.
4. (GlcA)2 (GlcN)1 (GlcNAc)1 (S)3 => (GlcA)2 (GlcN)1 (GlcNAc)1 (S)2. G13036 + H2O <=> G13037 + Sulfate (R07814, EC 3.10.1.1). Catalysed by N-sulfoglucosamine sulfohydrolase: SGSH (141514288).
5. (GlcA)2 (GlcN)1 (GlcNAc)1 (S)2 => (GlcA)2 (GlcNAc)2 (S)2. Acetyl-CoA + G13037 <=> CoA + G13038 (R07815, EC 2.3.1.78). Catalysed by heparan-alpha-glucosaminide N-acetyltransferase: HGSNAT (141504213).
6. (GlcA)2 (GlcNAc)2 (S)2 => (GlcA)2 (GlcNAc)1 (S)2. G13038 + H2O <=> G13039 + N-Acetyl-D-glucosamine (R07816, EC 3.2.1.50). Catalysed by alpha-N-acetylglucosaminidase: NAGLU (141513745).
7. (GlcA)2 (GlcNAc)1 (S)2 => (GlcA)2 (GlcNAc)1 (S)1. Reaction R07817.
8. (GlcA)2 (GlcNAc)1 (S)1 => (GlcA)1 (GlcNAc)1 (S)1. G13040 + H2O <=> G09660 + D-Glucuronate (R07818, EC 3.2.1.31). Catalysed by beta-glucuronidase: GUSB (141488881).
9. (GlcA)1 (GlcNAc)1 (S)1 => (GlcA)1 (GlcNAc)1. G09660 + H2O <=> G02632 + Sulfate (R07819, EC 3.1.6.14). Catalysed by N-acetylglucosamine-6-sulfatase: GNS (141514999).

## Keratan sulfate degradation (module M00079, complete in this genome)
1. Keratan sulfate => (Gal)2 (GlcNAc)2 (S)3. Reaction R07805.
2. (Gal)2 (GlcNAc)2 (S)3 => (Gal)2 (GlcNAc)2 (S)2. G01945 + H2O <=> G01977 + Sulfate (R07806, EC 3.1.6.4). Catalysed by N-acetylgalactosamine-6-sulfatase: GALNS (141498164).
3. (Gal)2 (GlcNAc)2 (S)2 => (Gal)1 (GlcNAc)2 (S)2. G01977 + H2O <=> G13073 + D-Galactose (R07807, EC 3.2.1.23). Catalysed by beta-galactosidase: GLB1 (141492483).
4. (Gal)1 (GlcNAc)2 (S)2 => (Gal)1 (GlcNAc)2 (S)1. G13073 + H2O <=> G13074 + Sulfate (R07808, EC 3.1.6.14). Catalysed by N-acetylglucosamine-6-sulfatase: GNS.
5. (Gal)1 (GlcNAc)2 (S)1 => (Gal)1 (GlcNAc)1 (S)1. G13074 + H2O <=> G01391 + N-Acetyl-D-glucosamine (R07809, EC 3.2.1.52). Catalysed by hexosaminidase: 141520993.
Alternative to steps 4-5: (Gal)1 (GlcNAc)2 (S)2 => (Gal)1 (GlcNAc)1 (S)1. G13073 + H2O <=> G01391 + N-Acetyl-D-glucosamine 6-sulfate (R07810, EC 3.2.1.52). Catalysed by hexosaminidase: 141520993.

## Chondroitin sulfate degradation (module M00077, complete in this genome)
1. (GalNAc)2 (GlcA)1 (S)2 => (GalNAc)2 (GlcA)1 (S)1. G12336 + H2O <=> G13043 + Sulfate (R07823, EC 3.1.6.12). Catalysed by arylsulfatase B: ARSB (141498575).
2. (GalNAc)2 (GlcA)1 (S)1 => DWA-2. G13043 + H2O <=> DWA-2 + N-Acetylgalactosamine (R07824, EC 3.2.1.35). Catalysed by hyaluronoglucosaminidase: 141496527.

## Further reactions
(GalNAc)2 (GlcA)1 (LIdoA)1 (S)2 => (GalNAc)2 (GlcA)1 (S)2. G13042 + H2O <=> G12336 + L-Iduronic acid (R07822, EC 3.2.1.76). Catalysed by L-iduronidase: 141518187.
(GalNAc)2 (GlcA)1 (S)2 => DWA-2. G12336 + H2O <=> DWA-2 + N-Acetylgalactosamine 4-sulfate (R07825, EC 3.2.1.35). Catalysed by hyaluronoglucosaminidase: 141496527.
Hyaluronic acid => (GlcA)2 (GlcNAc)2. Hyaluronic acid + H2O <=> Hyaluronic acid + G00526 (R10905, EC 3.2.1.35). Catalysed by hyaluronoglucosaminidase: 141496527.
(GlcA)2 (GlcNAc)2 => (GlcA)1 (GlcNAc)2. G00526 + H2O <=> G00711 + D-Glucuronate (R10830, EC 3.2.1.31). Catalysed by beta-glucuronidase: GUSB.

## Modules complete in this genome
Chondroitin sulfate degradation (M00077)
Heparan sulfate degradation (M00078)
Keratan sulfate degradation (M00079)
